L-threonine biosynthesis in Maribacter algicola

Class: Amino-acid biosynthesis. Proteins placed by automatic annotation (unreviewed entries).

Sub-pathway: L-threonine from L-aspartate
Step 1 of 5: aspartate kinase (EC 2.7.2.4). Genes: DZC72_03515 (A0A3R8R136)
  L-aspartate + ATP = 4-phospho-L-aspartate + ADP [RHEA:23776]
Step 1 of 5: aspartate kinase (EC 2.7.2.4); homoserine dehydrogenase (EC 1.1.1.3). Genes: DZC72_09510 (A0A3R8PWF7), DZC72_16275 (A0A426RG09)
  L-aspartate + ATP = 4-phospho-L-aspartate + ADP [RHEA:23776]
  L-homoserine + NAD(+) = L-aspartate 4-semialdehyde + NADH + H(+) [RHEA:15757]
  L-homoserine + NADP(+) = L-aspartate 4-semialdehyde + NADPH + H(+) [RHEA:15761]
Step 2 of 5: aspartate-semialdehyde dehydrogenase (EC 1.2.1.11). Genes: asd (DZC72_06075, A0A426RMC2)
  L-aspartate 4-semialdehyde + phosphate + NADP(+) = 4-phospho-L-aspartate + NADPH + H(+) [RHEA:24284]
Step 4 of 5: homoserine kinase (EC 2.7.1.39). Genes: thrB (DZC72_09505, A0A3R8QY53)
  L-homoserine + ATP = O-phospho-L-homoserine + ADP + H(+) [RHEA:13985]
Step 5 of 5: threonine synthase (EC 4.2.3.1). Genes: DZC72_09500 (A0A426RFS8)
  O-phospho-L-homoserine + H2O = L-threonine + phosphate [RHEA:10840]
